# Penicillin and cephalosporin biosynthesis - Microbacterium elymi
KEGG pathway mely00311
Organism: Microbacterium elymi (Prokaryotes > Bacteria > Actinomycetota > Microbacterium)
Projected from a reference pathway through KEGG orthologs, so not all of it need apply to this organism.
Only part of this genome's gene assignments is listed here.
Class: Metabolism > Biosynthesis of other secondary metabolites

Penicillins (Penams) and cephalosporins (cephems) are beta-lactam antibiotics containing 6-aminopenicillanate (6-APA) and 7-aminocephalosporanate (7-ACA) nuclei, respectively. 6-APA and 7-ACA are key intermediates for a variety of semisynthetic penicillin and cephalosporin derivatives. Penicillins are produced only by fungi, while cephalosporins (including cephamycins) are produced by fungi and bacteria. Both antibiotics are synthesized from L-2-aminoadipate, L-cysteine and L-valine through a common pathway. It starts with the condensation of these three amino acids by the non-ribosomal peptide synthetase to form the tripeptide delta-(L-2-aminoadipyl)-L-cysteinyl-D-valine (ACV). The linear ACV tripeptide is then converted to bicyclic isopenicillin N by isopenicillin N synthase, in which the beta-lactam ring is formed. Isopenicillin N is the branch point of penicillin and cephalosporin pathways.

Reactions:
* Cephalosporin C => Deacetylcephalosporin C. Cephalosporin C + H2O <=> Deacetylcephalosporin C + Acetate (R03062, EC 3.1.1.41). Catalysed by cephalosporin-C deacetylase: L2X98_22690.
* Penicillin => 6-Aminopenicillanate. Penicillin + H2O <=> Carboxylate + 6-Aminopenicillanate (R02170, EC 3.5.1.11). Catalysed by penicillin G amidase: L2X98_27475.
* Penicillin => Penicilloic acid. Penicillin + H2O <=> Penicilloic acid (R06363, EC 3.5.2.6). Catalysed by beta-lactamase class A: L2X98_24935.
